Organism: Halalkalibacter nanhaiisediminis. Proteins placed by automatic annotation (unreviewed entries).

Member: glycine hydroxymethyltransferase (EC 2.1.2.1). Genes: glyA (IQ10_00203, A0A562QSQ6)
  (6R)-5,10-methylene-5,6,7,8-tetrahydrofolate + glycine + H2O = (6S)-5,6,7,8-tetrahydrofolate + L-serine [RHEA:15481]
Member: methylenetetrahydrofolate reductase (NADH) (EC 1.5.1.54); methylenetetrahydrofolate reductase [NAD(P)H] (EC 1.5.1.20). Genes: IQ10_00813 (A0A562QQR8)
  (6S)-5-methyl-5,6,7,8-tetrahydrofolate + NAD(+) = (6R)-5,10-methylene-5,6,7,8-tetrahydrofolate + NADH + H(+) [RHEA:19821]
Member: methylenetetrahydrofolate dehydrogenase (NADP(+)) (EC 1.5.1.5); methenyltetrahydrofolate cyclohydrolase (EC 3.5.4.9). Genes: folD (IQ10_02514, A0A562QGS0)
  (6R)-5,10-methylene-5,6,7,8-tetrahydrofolate + NADP(+) = (6R)-5,10-methenyltetrahydrofolate + NADPH [RHEA:22812]
  (6R)-5,10-methenyltetrahydrofolate + H2O = (6R)-10-formyltetrahydrofolate + H(+) [RHEA:23700]
Other members. Genes: IQ10_03639 (A0A562Q7X6)

Pathway: tetrahydrofolate interconversion (one-carbon metabolism) in Halalkalibacter nanhaiisediminis.
